Fatty acid biosynthesis - Sedimenticola thiotaurini
KEGG pathway seds00061
Organism: Sedimenticola thiotaurini (Prokaryotes > Bacteria > other Gammaproteobacteria > Sedimenticola)
Projected from a reference pathway through KEGG orthologs, so not all of it need apply to this organism.
Class: Metabolism > Lipid metabolism

Fatty acid biosynthesis, elongation (module M00083, complete in this genome)
1) Acetyl-[acyl-carrier protein] + Malonyl-[acyl-carrier protein] => Acetoacetyl-[acp]. Acetyl-[acyl-carrier protein] + Malonyl-[acyl-carrier protein] <=> Acetoacetyl-[acp] + CO2 + Acyl-carrier protein (R04355, EC 2.3.1.179). Catalysed by 3-oxoacyl-[acyl-carrier-protein] synthase II: AAY24_03785, AAY24_06200.
2) Acetoacetyl-[acp] <=> (3R)-3-Hydroxybutanoyl-[acyl-carrier protein]. (3R)-3-Hydroxybutanoyl-[acyl-carrier protein] + NADP+ <=> Acetoacetyl-[acp] + NADPH + H+ (R04533, EC 1.1.1.100). Catalysed by 3-oxoacyl-[acyl-carrier protein] reductase: fabG (AAY24_03775).
3) (3R)-3-Hydroxybutanoyl-[acyl-carrier protein] <=> But-2-enoyl-[acyl-carrier protein]. (3R)-3-Hydroxybutanoyl-[acyl-carrier protein] <=> But-2-enoyl-[acyl-carrier protein] + H2O (R04428, EC 4.2.1.59). Catalysed by 3-hydroxyacyl-[acyl-carrier protein] dehydratase / trans-2-decenoyl-[acyl-carrier protein] isomerase: AAY24_08010; 3-hydroxyacyl-[acyl-carrier-protein] dehydratase: AAY24_01945.
4) But-2-enoyl-[acyl-carrier protein] <=> Butyryl-[acp]. Butyryl-[acp] + NAD+ <=> But-2-enoyl-[acyl-carrier protein] + NADH + H+ (R04429, EC 1.3.1.9). Catalysed by enoyl-[acyl-carrier protein] reductase I: AAY24_07550. Alternatively: Butyryl-[acp] + NADP+ <=> But-2-enoyl-[acyl-carrier protein] + NADPH + H+ (R04430, EC 1.3.1.10). Catalysed by enoyl-[acyl-carrier protein] reductase I: AAY24_07550.
5) Butyryl-[acp] + Malonyl-[acyl-carrier protein] => 3-Oxohexanoyl-[acp]. Butyryl-[acp] + Malonyl-[acyl-carrier protein] <=> 3-Oxohexanoyl-[acp] + CO2 + Acyl-carrier protein (R04952, EC 2.3.1.179). Catalysed by 3-oxoacyl-[acyl-carrier-protein] synthase II: AAY24_03785, AAY24_06200.
6) 3-Oxohexanoyl-[acp] <=> (3R)-3-Hydroxyhexanoyl-[acyl-carrier protein]. (3R)-3-Hydroxyhexanoyl-[acyl-carrier protein] + NADP+ <=> 3-Oxohexanoyl-[acp] + NADPH + H+ (R04953, EC 1.1.1.100). Catalysed by 3-oxoacyl-[acyl-carrier protein] reductase: fabG.
7) (3R)-3-Hydroxyhexanoyl-[acyl-carrier protein] <=> trans-Hex-2-enoyl-[acp]. (3R)-3-Hydroxyhexanoyl-[acyl-carrier protein] <=> trans-Hex-2-enoyl-[acp] + H2O (R04954, EC 4.2.1.59). Catalysed by 3-hydroxyacyl-[acyl-carrier protein] dehydratase / trans-2-decenoyl-[acyl-carrier protein] isomerase: AAY24_08010; 3-hydroxyacyl-[acyl-carrier-protein] dehydratase: AAY24_01945.
8) trans-Hex-2-enoyl-[acp] <=> Hexanoyl-[acp]. Hexanoyl-[acp] + NAD+ <=> trans-Hex-2-enoyl-[acp] + NADH + H+ (R04955, EC 1.3.1.9). Catalysed by enoyl-[acyl-carrier protein] reductase I: AAY24_07550. Alternatively: Hexanoyl-[acp] + NADP+ <=> trans-Hex-2-enoyl-[acp] + NADPH + H+ (R04956, EC 1.3.1.10). Catalysed by enoyl-[acyl-carrier protein] reductase I: AAY24_07550.
9) Hexanoyl-[acp] + Malonyl-[acyl-carrier protein] => 3-Oxooctanoyl-[acp]. Hexanoyl-[acp] + Malonyl-[acyl-carrier protein] <=> 3-Oxooctanoyl-[acp] + CO2 + Acyl-carrier protein (R04957, EC 2.3.1.179). Catalysed by 3-oxoacyl-[acyl-carrier-protein] synthase II: AAY24_03785, AAY24_06200.
10) 3-Oxooctanoyl-[acp] <=> (3R)-3-Hydroxyoctanoyl-[acyl-carrier protein]. (3R)-3-Hydroxyoctanoyl-[acyl-carrier protein] + NADP+ <=> 3-Oxooctanoyl-[acp] + NADPH + H+ (R04536, EC 1.1.1.100). Catalysed by 3-oxoacyl-[acyl-carrier protein] reductase: fabG.
11) (3R)-3-Hydroxyoctanoyl-[acyl-carrier protein] <=> trans-Oct-2-enoyl-[acp]. (3R)-3-Hydroxyoctanoyl-[acyl-carrier protein] <=> trans-Oct-2-enoyl-[acp] + H2O (R04537, EC 4.2.1.59). Catalysed by 3-hydroxyacyl-[acyl-carrier protein] dehydratase / trans-2-decenoyl-[acyl-carrier protein] isomerase: AAY24_08010; 3-hydroxyacyl-[acyl-carrier-protein] dehydratase: AAY24_01945.
12) trans-Oct-2-enoyl-[acp] <=> Octanoyl-[acp]. Octanoyl-[acp] + NAD+ <=> trans-Oct-2-enoyl-[acp] + NADH + H+ (R04958, EC 1.3.1.9). Catalysed by enoyl-[acyl-carrier protein] reductase I: AAY24_07550. Alternatively: Octanoyl-[acp] + NADP+ <=> trans-Oct-2-enoyl-[acp] + NADPH + H+ (R04959, EC 1.3.1.10). Catalysed by enoyl-[acyl-carrier protein] reductase I: AAY24_07550.
13) Octanoyl-[acp] + Malonyl-[acyl-carrier protein] => 3-Oxodecanoyl-[acp]. Octanoyl-[acp] + Malonyl-[acyl-carrier protein] <=> 3-Oxodecanoyl-[acp] + CO2 + Acyl-carrier protein (R04960, EC 2.3.1.179). Catalysed by 3-oxoacyl-[acyl-carrier-protein] synthase II: AAY24_03785, AAY24_06200.
14) 3-Oxodecanoyl-[acp] <=> (3R)-3-Hydroxydecanoyl-[acyl-carrier protein]. (3R)-3-Hydroxydecanoyl-[acyl-carrier protein] + NADP+ <=> 3-Oxodecanoyl-[acp] + NADPH (R04534, EC 1.1.1.100). Catalysed by 3-oxoacyl-[acyl-carrier protein] reductase: fabG.
15) (3R)-3-Hydroxydecanoyl-[acyl-carrier protein] <=> trans-Dec-2-enoyl-[acp]. (3R)-3-Hydroxydecanoyl-[acyl-carrier protein] <=> trans-Dec-2-enoyl-[acp] + H2O (R04535, EC 4.2.1.59). Catalysed by 3-hydroxyacyl-[acyl-carrier protein] dehydratase / trans-2-decenoyl-[acyl-carrier protein] isomerase: AAY24_08010; 3-hydroxyacyl-[acyl-carrier-protein] dehydratase: AAY24_01945.
16) trans-Dec-2-enoyl-[acp] <=> Decanoyl-[acp]. Decanoyl-[acp] + NAD+ <=> trans-Dec-2-enoyl-[acp] + NADH + H+ (R04961, EC 1.3.1.9). Catalysed by enoyl-[acyl-carrier protein] reductase I: AAY24_07550. Alternatively: Decanoyl-[acp] + NADP+ <=> trans-Dec-2-enoyl-[acp] + NADPH + H+ (R04962, EC 1.3.1.10). Catalysed by enoyl-[acyl-carrier protein] reductase I: AAY24_07550.
17) Decanoyl-[acp] + Malonyl-[acyl-carrier protein] => 3-Oxododecanoyl-[acp]. Decanoyl-[acp] + Malonyl-[acyl-carrier protein] <=> 3-Oxododecanoyl-[acp] + CO2 + Acyl-carrier protein (R04963, EC 2.3.1.179). Catalysed by 3-oxoacyl-[acyl-carrier-protein] synthase II: AAY24_03785, AAY24_06200.
18) 3-Oxododecanoyl-[acp] <=> (3R)-3-Hydroxydodecanoyl-[acyl-carrier protein]. (3R)-3-Hydroxydodecanoyl-[acyl-carrier protein] + NADP+ <=> 3-Oxododecanoyl-[acp] + NADPH + H+ (R04964, EC 1.1.1.100). Catalysed by 3-oxoacyl-[acyl-carrier protein] reductase: fabG.
19) (3R)-3-Hydroxydodecanoyl-[acyl-carrier protein] <=> trans-Dodec-2-enoyl-[acp]. (3R)-3-Hydroxydodecanoyl-[acyl-carrier protein] <=> trans-Dodec-2-enoyl-[acp] + H2O (R04965, EC 4.2.1.59). Catalysed by 3-hydroxyacyl-[acyl-carrier protein] dehydratase / trans-2-decenoyl-[acyl-carrier protein] isomerase: AAY24_08010; 3-hydroxyacyl-[acyl-carrier-protein] dehydratase: AAY24_01945.
20) trans-Dodec-2-enoyl-[acp] <=> Dodecanoyl-[acyl-carrier protein]. Dodecanoyl-[acyl-carrier protein] + NAD+ <=> trans-Dodec-2-enoyl-[acp] + NADH + H+ (R04724, EC 1.3.1.9). Catalysed by enoyl-[acyl-carrier protein] reductase I: AAY24_07550. Alternatively: Dodecanoyl-[acyl-carrier protein] + NADP+ <=> trans-Dodec-2-enoyl-[acp] + NADPH + H+ (R04725, EC 1.3.1.10). Catalysed by enoyl-[acyl-carrier protein] reductase I: AAY24_07550.
21) Dodecanoyl-[acyl-carrier protein] + Malonyl-[acyl-carrier protein] => 3-Oxotetradecanoyl-[acp]. Dodecanoyl-[acyl-carrier protein] + Malonyl-[acyl-carrier protein] <=> 3-Oxotetradecanoyl-[acp] + CO2 + Acyl-carrier protein (R04726, EC 2.3.1.179). Catalysed by 3-oxoacyl-[acyl-carrier-protein] synthase II: AAY24_03785, AAY24_06200.
22) 3-Oxotetradecanoyl-[acp] <=> (3R)-3-Hydroxytetradecanoyl-[acyl-carrier protein]. (3R)-3-Hydroxytetradecanoyl-[acyl-carrier protein] + NADP+ <=> 3-Oxotetradecanoyl-[acp] + NADPH + H+ (R04566, EC 1.1.1.100). Catalysed by 3-oxoacyl-[acyl-carrier protein] reductase: fabG.
23) (3R)-3-Hydroxytetradecanoyl-[acyl-carrier protein] <=> trans-Tetradec-2-enoyl-[acp]. (3R)-3-Hydroxytetradecanoyl-[acyl-carrier protein] <=> trans-Tetradec-2-enoyl-[acp] + H2O (R04568, EC 4.2.1.59). Catalysed by 3-hydroxyacyl-[acyl-carrier protein] dehydratase / trans-2-decenoyl-[acyl-carrier protein] isomerase: AAY24_08010; 3-hydroxyacyl-[acyl-carrier-protein] dehydratase: AAY24_01945.
24) trans-Tetradec-2-enoyl-[acp] <=> Tetradecanoyl-[acp]. Tetradecanoyl-[acp] + NAD+ <=> trans-Tetradec-2-enoyl-[acp] + NADH + H+ (R04966, EC 1.3.1.9). Catalysed by enoyl-[acyl-carrier protein] reductase I: AAY24_07550. Alternatively: Tetradecanoyl-[acp] + NADP+ <=> trans-Tetradec-2-enoyl-[acp] + NADPH + H+ (R04967, EC 1.3.1.10). Catalysed by enoyl-[acyl-carrier protein] reductase I: AAY24_07550.
25) Tetradecanoyl-[acp] + Malonyl-[acyl-carrier protein] => 3-Oxohexadecanoyl-[acp]. Tetradecanoyl-[acp] + Malonyl-[acyl-carrier protein] <=> 3-Oxohexadecanoyl-[acp] + CO2 + Acyl-carrier protein (R04968, EC 2.3.1.179). Catalysed by 3-oxoacyl-[acyl-carrier-protein] synthase II: AAY24_03785, AAY24_06200.
26) 3-Oxohexadecanoyl-[acp] <=> (3R)-3-Hydroxypalmitoyl-[acyl-carrier protein]. (3R)-3-Hydroxypalmitoyl-[acyl-carrier protein] + NADP+ <=> 3-Oxohexadecanoyl-[acp] + NADPH + H+ (R04543, EC 1.1.1.100). Catalysed by 3-oxoacyl-[acyl-carrier protein] reductase: fabG.
27) (3R)-3-Hydroxypalmitoyl-[acyl-carrier protein] <=> trans-Hexadec-2-enoyl-[acp]. (3R)-3-Hydroxypalmitoyl-[acyl-carrier protein] <=> trans-Hexadec-2-enoyl-[acp] + H2O (R04544, EC 4.2.1.59). Catalysed by 3-hydroxyacyl-[acyl-carrier protein] dehydratase / trans-2-decenoyl-[acyl-carrier protein] isomerase: AAY24_08010; 3-hydroxyacyl-[acyl-carrier-protein] dehydratase: AAY24_01945.
28) trans-Hexadec-2-enoyl-[acp] <=> Hexadecanoyl-[acp]. Hexadecanoyl-[acp] + NAD+ <=> trans-Hexadec-2-enoyl-[acp] + NADH + H+ (R04969, EC 1.3.1.9). Catalysed by enoyl-[acyl-carrier protein] reductase I: AAY24_07550. Alternatively: Hexadecanoyl-[acp] + NADP+ <=> trans-Hexadec-2-enoyl-[acp] + NADPH + H+ (R04970, EC 1.3.1.10). Catalysed by enoyl-[acyl-carrier protein] reductase I: AAY24_07550.

Further reactions
  Acetyl-CoA <=> Malonyl-CoA. ATP + Acetyl-CoA + HCO3- <=> ADP + Orthophosphate + Malonyl-CoA (R00742, EC 6.4.1.2). Catalysed by acetyl-CoA carboxylase, biotin carboxylase subunit: AAY24_14210; acetyl-CoA carboxylase carboxyl transferase subunit alpha: AAY24_01970; acetyl-CoA carboxylase carboxyl transferase subunit beta: AAY24_06080.
  Acetyl-CoA + Malonyl-[acyl-carrier protein] => Acetoacetyl-[acp]. Acetyl-CoA + Malonyl-[acyl-carrier protein] <=> Acetoacetyl-[acp] + CoA + CO2 (R10707, EC 2.3.1.180). Catalysed by 3-oxoacyl-[acyl-carrier-protein] synthase III: AAY24_03770.
  Hexadecanoic acid => Palmitoyl-CoA. ATP + Hexadecanoic acid + CoA <=> AMP + Palmitoyl-CoA + Diphosphate (R01280, EC 6.2.1.3). Catalysed by long-chain-fatty-acid---CoA ligase: AAY24_02140, AAY24_02490, AAY24_11645.
  Acyl-[acyl-carrier protein] + Malonyl-[acyl-carrier protein] => 3-Oxoacyl-[acyl-carrier protein]. Acyl-[acyl-carrier protein] + Malonyl-[acyl-carrier protein] <=> 3-Oxoacyl-[acyl-carrier protein] + CO2 + Acyl-carrier protein (R02768, EC 2.3.1.179). Catalysed by 3-oxoacyl-[acyl-carrier-protein] synthase II: AAY24_03785, AAY24_06200.
  3-Oxoacyl-[acyl-carrier protein] <=> (3R)-3-Hydroxyacyl-[acyl-carrier protein]. (3R)-3-Hydroxyacyl-[acyl-carrier protein] + NADP+ <=> 3-Oxoacyl-[acyl-carrier protein] + NADPH + H+ (R02767, EC 1.1.1.100). Catalysed by 3-oxoacyl-[acyl-carrier protein] reductase: fabG.
  (3R)-3-Hydroxyacyl-[acyl-carrier protein] <=> trans-2,3-Dehydroacyl-[acyl-carrier protein]. (3R)-3-Hydroxyacyl-[acyl-carrier protein] <=> trans-2,3-Dehydroacyl-[acyl-carrier protein] + H2O (R10208, EC 4.2.1.59). Catalysed by 3-hydroxyacyl-[acyl-carrier protein] dehydratase / trans-2-decenoyl-[acyl-carrier protein] isomerase: AAY24_08010; 3-hydroxyacyl-[acyl-carrier-protein] dehydratase: AAY24_01945.
  trans-2,3-Dehydroacyl-[acyl-carrier protein] <=> Acyl-[acyl-carrier protein]. Acyl-[acyl-carrier protein] + NAD+ <=> trans-2,3-Dehydroacyl-[acyl-carrier protein] + NADH + H+ (R01403, EC 1.3.1.9). Catalysed by enoyl-[acyl-carrier protein] reductase I: AAY24_07550.
  trans-2,3-Dehydroacyl-[acyl-carrier protein] <=> Acyl-[acyl-carrier protein]. Acyl-[acyl-carrier protein] + NADP+ <=> trans-2,3-Dehydroacyl-[acyl-carrier protein] + NADPH + H+ (R01404, EC 1.3.1.10). Catalysed by enoyl-[acyl-carrier protein] reductase I: AAY24_07550.
  Hexadecanoyl-[acp] + Malonyl-[acyl-carrier protein] => 3-Oxostearoyl-[acp]. Hexadecanoyl-[acp] + Malonyl-[acyl-carrier protein] <=> 3-Oxostearoyl-[acp] + Acyl-carrier protein + CO2 (R07762, EC 2.3.1.179). Catalysed by 3-oxoacyl-[acyl-carrier-protein] synthase II: AAY24_03785, AAY24_06200.
  3-Oxostearoyl-[acp] <=> (3R)-3-Hydroxyoctadecanoyl-[acyl-carrier protein]. 3-Oxostearoyl-[acp] + NADPH + H+ <=> (3R)-3-Hydroxyoctadecanoyl-[acyl-carrier protein] + NADP+ (R07763, EC 1.1.1.100). Catalysed by 3-oxoacyl-[acyl-carrier protein] reductase: fabG.
  (3R)-3-Hydroxyoctadecanoyl-[acyl-carrier protein] <=> (2E)-Octadecenoyl-[acp]. (3R)-3-Hydroxyoctadecanoyl-[acyl-carrier protein] <=> (2E)-Octadecenoyl-[acp] + H2O (R07764, EC 2.3.1.-, 4.2.1.-). Catalysed by 3-hydroxyacyl-[acyl-carrier-protein] dehydratase: AAY24_01945.
  (2E)-Octadecenoyl-[acp] <=> Octadecanoyl-[acyl-carrier protein]. (2E)-Octadecenoyl-[acp] + NADH + H+ <=> Octadecanoyl-[acyl-carrier protein] + NAD+ (R07765, EC 1.3.1.9). Catalysed by enoyl-[acyl-carrier protein] reductase I: AAY24_07550.
  trans-Dec-2-enoyl-[acp] <=> cis-Dec-3-enoyl-[acp] (R07639, EC 5.3.3.14). Catalysed by 3-hydroxyacyl-[acyl-carrier protein] dehydratase / trans-2-decenoyl-[acyl-carrier protein] isomerase: AAY24_08010.
  Long-chain fatty acid => Long-chain acyl-CoA. ATP + Long-chain fatty acid + CoA <=> AMP + Diphosphate + Long-chain acyl-CoA (R00390, EC 6.2.1.3). Catalysed by long-chain-fatty-acid---CoA ligase: AAY24_02140, AAY24_02490, AAY24_11645.

Other genes on the map
  AAY24_02045: histidine kinase [K02078]
  AAY24_03780: acyl carrier protein [K02078]
  AAY24_04260: acyl carrier protein [K02078]

Modules complete in this genome
  beta-Oxidation, acyl-CoA synthesis (M00086)
  Fatty acid biosynthesis, elongation (M00083)
